MapMan bin: Redox homeostasis > low-molecular-weight scavengers > glutathione metabolism > glutathione biosynthesis
Species: Arabidopsis thaliana
Database: MapMan bin assignment (Mercator4 X4, Ensembl Plants 39)
Identifier: 10.3.3.1
Parent bin: Redox homeostasis > low-molecular-weight scavengers > glutathione metabolism
Child terms with annotated genes: Redox homeostasis > low-molecular-weight scavengers > glutathione metabolism > glutathione biosynthesis > gamma-glutamyl:cysteine ligase (1)

Redox homeostasis > low-molecular-weight scavengers > glutathione metabolism > glutathione biosynthesis > gamma-glutamyl:cysteine ligase (1):
GSH1
